# PSME_00027034 targets

Organism: Pseudotsuga menziesii
Source: PlantRegMap
Method: promoter scan with the factor's binding motif, no further support

Genes with the motif in their promoter (505):
PSME_00042299 PSME_00003583 PSME_00037357 PSME_00011172 PSME_00017911 PSME_00014779 PSME_00053778 PSME_00020945 PSME_00002096 PSME_00001244 PSME_00041484 PSME_00038868 PSME_00035156 PSME_00029313 PSME_00003921 PSME_00007121 PSME_00030472 PSME_00023189 PSME_00003863 PSME_00050900 PSME_00017870 PSME_00037225 PSME_00033139 PSME_00021377 PSME_00008480
PSME_00044844 PSME_00008850 PSME_00003780 PSME_00026521 PSME_00027589 PSME_00056412 PSME_00039923 PSME_00055944 PSME_00001630 PSME_00008864 PSME_00026089 PSME_00031866 PSME_00034325 PSME_00014312 PSME_00023258 PSME_00048969 PSME_00055227 PSME_00010276 PSME_00055445 PSME_00034436 PSME_00029034 PSME_00038485 PSME_00009579 PSME_00045078 PSME_00027954
PSME_00035513 PSME_00004058 PSME_00017779 PSME_00036830 PSME_00015732 PSME_00028953 PSME_00036493 PSME_00017974 PSME_00029423 PSME_00003602 PSME_00041749 PSME_00015443 PSME_00029325 PSME_00002741 PSME_00056756 PSME_00006706 PSME_00008400 PSME_00051893 PSME_00051620 PSME_00040417 PSME_00017836 PSME_00003474 PSME_00049580 PSME_00021360 PSME_00016596
PSME_00024545 PSME_00005493 PSME_00019811 PSME_00007807 PSME_00019168 PSME_00034032 PSME_00041681 PSME_00000413 PSME_00041472 PSME_00010591 PSME_00036022 PSME_00000447 PSME_00015892 PSME_00032266 PSME_00027678 PSME_00026394 PSME_00014423 PSME_00055281 PSME_00010178 PSME_00048529 PSME_00026488 PSME_00053228 PSME_00020346 PSME_00010354 PSME_00007143
PSME_00028318 PSME_00049305 PSME_00008856 PSME_00008672 PSME_00013427 PSME_00010047 PSME_00032112 PSME_00055494 PSME_00021620 PSME_00024410 PSME_00014655 PSME_00020324 PSME_00046848 PSME_00036911 PSME_00000227 PSME_00040898 PSME_00049608 PSME_00034321 PSME_00003841 PSME_00057257 PSME_00016911 PSME_00043411 PSME_00011095 PSME_00033986 PSME_00028478
PSME_00029496 PSME_00027811 PSME_00013302 PSME_00041798 PSME_00053816 PSME_00007727 PSME_00056589 PSME_00051784 PSME_00009055 PSME_00025699 PSME_00037933 PSME_00006289 PSME_00006971 PSME_00041556 PSME_00006834 PSME_00001693 PSME_00007123 PSME_00054271 PSME_00024362 PSME_00009939 PSME_00012073 PSME_00056628 PSME_00024527 PSME_00001432 PSME_00053847
PSME_00051130 PSME_00016552 PSME_00018594 PSME_00032899 PSME_00023296 PSME_00027022 PSME_00041868 PSME_00004618 PSME_00032102 PSME_00009278 PSME_00023663 PSME_00011067 PSME_00008147 PSME_00003585 PSME_00023908 PSME_00006317 PSME_00004693 PSME_00009104 PSME_00057231 PSME_00004870 PSME_00021195 PSME_00032633 PSME_00012388 PSME_00041683 PSME_00031582
PSME_00010650 PSME_00023599 PSME_00013516 PSME_00026075 PSME_00017410 PSME_00007283 PSME_00031892 PSME_00025992 PSME_00027013 PSME_00020149 PSME_00054363 PSME_00055540 PSME_00016550 PSME_00018509 PSME_00033673 PSME_00035539 PSME_00043971 PSME_00009658 PSME_00056766 PSME_00000391 PSME_00007384 PSME_00011103 PSME_00046926 PSME_00049145 PSME_00039041
PSME_00006110 PSME_00039313 PSME_00004384 PSME_00039272 PSME_00051262 PSME_00005370 PSME_00006273 PSME_00001137 PSME_00027848 PSME_00051868 PSME_00043162 PSME_00055574 PSME_00046016 PSME_00005683 PSME_00016348 PSME_00000596 PSME_00029777 PSME_00007532 PSME_00006797 PSME_00009659 PSME_00044654 PSME_00055583 PSME_00001749 PSME_00010615 PSME_00000245
PSME_00030752 PSME_00017256 PSME_00025697 PSME_00034588 PSME_00045881 PSME_00042449 PSME_00035693 PSME_00030358 PSME_00047497 PSME_00031677 PSME_00051408 PSME_00047704 PSME_00016292 PSME_00003802 PSME_00023251 PSME_00049084 PSME_00017467 PSME_00048384 PSME_00037947 PSME_00023769 PSME_00055596 PSME_00048148 PSME_00010107 PSME_00005542 PSME_00054147
PSME_00012212 PSME_00024899 PSME_00045696 PSME_00040912 PSME_00044718 PSME_00009115 PSME_00018130 PSME_00003181 PSME_00011799 PSME_00009803 PSME_00002987 PSME_00021293 PSME_00005635 PSME_00009637 PSME_00054728 PSME_00037862 PSME_00009969 PSME_00006212 PSME_00035117 PSME_00026918 PSME_00030930 PSME_00051973 PSME_00010918 PSME_00018946 PSME_00017257
PSME_00006133 PSME_00048689 PSME_00002464 PSME_00029755 PSME_00044693 PSME_00012912 PSME_00007112 PSME_00019166 PSME_00002419 PSME_00039499 PSME_00001426 PSME_00052786 PSME_00009544 PSME_00045529 PSME_00020686 PSME_00022359 PSME_00047656 PSME_00009261 PSME_00055110 PSME_00021306 PSME_00039032 PSME_00003816 PSME_00031835 PSME_00010422 PSME_00013623
PSME_00011639 PSME_00020352 PSME_00037362 PSME_00025751 PSME_00011658 PSME_00004015 PSME_00015429 PSME_00040205 PSME_00047399 PSME_00056012 PSME_00039526 PSME_00047484 PSME_00007555 PSME_00047052 PSME_00026222 PSME_00007482 PSME_00034298 PSME_00038727 PSME_00010810 PSME_00027187 PSME_00008177 PSME_00036657 PSME_00033987 PSME_00022280 PSME_00041316
PSME_00038821 PSME_00043746 PSME_00019077 PSME_00050130 PSME_00006045 PSME_00000757 PSME_00010050 PSME_00002654 PSME_00015077 PSME_00050705 PSME_00005058 PSME_00030554 PSME_00017365 PSME_00045520 PSME_00039982 PSME_00028312 PSME_00020685 PSME_00055266 PSME_00012084 PSME_00000551 PSME_00047669 PSME_00004916 PSME_00045011 PSME_00044997 PSME_00031962
PSME_00050538 PSME_00028525 PSME_00048155 PSME_00055053 PSME_00010335 PSME_00037412 PSME_00007291 PSME_00005053 PSME_00027103 PSME_00043378 PSME_00029778 PSME_00024636 PSME_00003827 PSME_00009480 PSME_00025661 PSME_00019561 PSME_00005818 PSME_00004830 PSME_00035091 PSME_00046619 PSME_00017740 PSME_00027102 PSME_00046751 PSME_00020967 PSME_00039795
PSME_00047817 PSME_00032683 PSME_00015926 PSME_00054999 PSME_00004674 PSME_00026485 PSME_00029311 PSME_00036651 PSME_00057201 PSME_00056683 PSME_00019947 PSME_00040971 PSME_00026662 PSME_00025170 PSME_00056195 PSME_00052639 PSME_00029805 PSME_00011659 PSME_00024106 PSME_00042815 PSME_00026129 PSME_00004348 PSME_00031555 PSME_00017688 PSME_00019698
PSME_00028939 PSME_00053877 PSME_00048029 PSME_00002258 PSME_00003418 PSME_00038542 PSME_00013424 PSME_00050916 PSME_00037254 PSME_00052713 PSME_00038503 PSME_00030356 PSME_00048750 PSME_00005983 PSME_00033683 PSME_00011556 PSME_00033648 PSME_00031798 PSME_00032612 PSME_00028921 PSME_00033557 PSME_00023399 PSME_00043220 PSME_00004062 PSME_00039260
PSME_00055541 PSME_00014846 PSME_00009818 PSME_00045176 PSME_00028626 PSME_00029669 PSME_00034192 PSME_00026332 PSME_00020851 PSME_00052199 PSME_00043338 PSME_00040070 PSME_00020430 PSME_00046179 PSME_00029736 PSME_00005133 PSME_00029055 PSME_00034125 PSME_00005847 PSME_00017680 PSME_00000411 PSME_00055272 PSME_00031287 PSME_00006626 PSME_00021231
PSME_00042041 PSME_00055935 PSME_00040357 PSME_00018412 PSME_00033866 PSME_00026932 PSME_00037888 PSME_00055512 PSME_00050654 PSME_00031906 PSME_00052136 PSME_00051319 PSME_00009430 PSME_00011105 PSME_00018997 PSME_00035233 PSME_00038098 PSME_00005599 PSME_00021976 PSME_00027586 PSME_00017972 PSME_00005530 PSME_00040780 PSME_00050872 PSME_00051416
PSME_00052963 PSME_00045129 PSME_00012413 PSME_00017113 PSME_00051470 PSME_00007663 PSME_00022477 PSME_00033764 PSME_00016484 PSME_00006414 PSME_00054306 PSME_00045180 PSME_00023191 PSME_00034315 PSME_00000567 PSME_00009913 PSME_00028077 PSME_00049830 PSME_00047678 PSME_00006798 PSME_00000871 PSME_00054369 PSME_00054056 PSME_00002796 PSME_00005551
PSME_00006047 PSME_00044862 PSME_00000105 PSME_00030137 PSME_00034416
